Fatty acid metabolism in Oryza meridionalis

Class: Lipid metabolism. Proteins placed by automatic annotation (unreviewed entries).

Other members. Genes: OMERI01G36280 (A0A0E0CB42), OMERI02G17590 (A0A0E0CKW9), OMERI03G19740 (A0A0E0D285), OMERI04G09200 (A0A0E0DDA0), OMERI08G05660 (A0A0E0EIY6), OMERI08G05670 (A0A0E0EIY7)
